corticotropin-releasing hormone signaling pathway
Chinchilla lanigera, Rat Genome Database Pathway Ontology annotations

Corticotropin-releasing hormone is secreted by the hypothalamus in response to stress or fear and signaling through its receptors stimulates secretion of corticotropic (adrenocorticotropic, ACTH) hormone by the anterior pituitary. ACTH is one of the cleavage products of pro-opiomelanocortin (POMC).

Identifier: PW:0000493
Parent terms: is a peptide and protein hormone signaling pathway
Evidence codes: ISO sequence orthology

Genes annotated directly (11):
- Crhr1 (corticotropin releasing hormone receptor 1): ISO PMID:12942143; ISO PMID:16484629
- Arrb2 (arrestin beta 2): ISO PMID:16918397
- Ucn (urocortin): ISO PMID:16484629
- Crh (corticotropin releasing hormone): ISO PMID:12942143; ISO PMID:16484629
- Arrb1 (arrestin beta 1): ISO PMID:16918397
- Ucn2 (urocortin 2): ISO PMID:16484629
- Grk6 (G protein-coupled receptor kinase 6): ISO PMID:16484629
- Ucn3 (urocortin 3): ISO PMID:16484629
- Crhbp (corticotropin releasing hormone binding protein): ISO PMID:16484629
- Crhr2 (corticotropin releasing hormone receptor 2): ISO PMID:12942143; ISO PMID:16484629
- Grk3 (G protein-coupled receptor kinase 3): ISO PMID:16484629
